FMN biosynthesis in Rhodoplanes elegans

Class: Cofactor biosynthesis. Proteins placed by automatic annotation (unreviewed entries).

Sub-pathway: FMN from riboflavin (ATP route)
Step 1 of 1: riboflavin kinase (EC 2.7.1.26); FAD synthase (EC 2.7.7.2). Genes: ribF (CH338_26210, A0A327JYX3)
  riboflavin + ATP = FMN + ADP + H(+) [RHEA:14357]
  FMN + ATP + H(+) = FAD + diphosphate [RHEA:17237]
